# One carbon pool by folate - Glutamicibacter creatinolyticus
KEGG pathway gcr00670
Organism: Glutamicibacter creatinolyticus (Prokaryotes > Bacteria > Actinomycetota > Glutamicibacter)
The steps and any description are KEGG's general ones. This genome's genes are matched to them by orthology.
Class: Metabolism > Metabolism of cofactors and vitamins

C1-unit interconversion, prokaryotes (module M00140, complete in this genome)
Step 1: Tetrahydrofolate <=> 5,10-Methylenetetrahydrofolate. 5,10-Methylenetetrahydrofolate + Glycine + H2O <=> Tetrahydrofolate + L-Serine (R00945, EC 2.1.2.1). Catalysed by glycine hydroxymethyltransferase: GcLGCM259_2770, GcLGCM259_2917.
Step 2: 5,10-Methylenetetrahydrofolate <=> 5,10-Methenyltetrahydrofolate. 5,10-Methylenetetrahydrofolate + NADP+ <=> 5,10-Methenyltetrahydrofolate + NADPH (R01220, EC 1.5.1.5). Catalysed by methylenetetrahydrofolate dehydrogenase (NADP+) / methenyltetrahydrofolate cyclohydrolase: folD (GcLGCM259_0548).
Step 3: 5,10-Methenyltetrahydrofolate <=> 10-Formyltetrahydrofolate. 5,10-Methenyltetrahydrofolate + H2O <=> 10-Formyltetrahydrofolate + H+ (R01655, EC 3.5.4.9). Catalysed by methylenetetrahydrofolate dehydrogenase (NADP+) / methenyltetrahydrofolate cyclohydrolase: folD.
Step 4: 10-Formyltetrahydrofolate <=> Tetrahydrofolate. Tetrahydrofolate + Formate + ATP <=> ADP + Orthophosphate + 10-Formyltetrahydrofolate (R00943, EC 6.3.4.3). Catalysed by formate--tetrahydrofolate ligase: fhs (GcLGCM259_0853).

Betaine biosynthesis, choline => betaine (module M00555, complete in this genome)
Step 1: Choline => Betaine aldehyde. Choline + Oxygen <=> Betaine aldehyde + Hydrogen peroxide (R01022, EC 1.1.3.17). Catalysed by choline oxidase: codA (GcLGCM259_0568).
Step 2: Betaine aldehyde => Betaine. Betaine aldehyde + NAD+ + H2O <=> Betaine + NADH + 2 H+ (R02565, EC 1.2.1.8). Catalysed by betaine-aldehyde dehydrogenase: gbsA (GcLGCM259_0567), prr (GcLGCM259_2328). Alternatively: Betaine aldehyde + NADP+ + H2O <=> Betaine + NADPH + 2 H+ (R02566, EC 1.2.1.8). Catalysed by betaine-aldehyde dehydrogenase: gbsA, prr. Alternatively: Betaine aldehyde + Oxygen + H2O <=> Betaine + Hydrogen peroxide (R08211, EC 1.1.3.17). Catalysed by choline oxidase: codA.

Methionine degradation (module M00035, partly present)
Step 1: L-Methionine => S-Adenosyl-L-methionine. Orthophosphate + Diphosphate + S-Adenosyl-L-methionine <=> ATP + L-Methionine + H2O (R00177, EC 2.5.1.6). Catalysed by S-adenosylmethionine synthetase: metK (GcLGCM259_1476).
Step 2: S-Adenosyl-L-methionine => S-Adenosyl-L-homocysteine. Reaction R04858. No gene is listed for this step.
Step 3: S-Adenosyl-L-homocysteine => L-Homocysteine. S-Adenosyl-L-homocysteine + H2O <=> Adenosine + L-Homocysteine (R00192, EC 3.13.2.1). Catalysed by adenosylhomocysteinase: ahcY (GcLGCM259_0621).
Step 4: L-Serine + L-Homocysteine => L-Cystathionine. L-Serine + L-Homocysteine <=> L-Cystathionine + H2O (R01290, EC 4.2.1.22). Catalysed by cystathionine beta-synthase: cbs (GcLGCM259_2139).

Further reactions
  Tetrahydrofolate + N,N-Dimethylglycine => 5,10-Methylenetetrahydrofolate + Sarcosine. N,N-Dimethylglycine + Tetrahydrofolate + Oxygen <=> Sarcosine + 5,10-Methylenetetrahydrofolate + Hydrogen peroxide (R01564, EC 1.5.3.10). Catalysed by dimethylglycine oxidase: GcLGCM259_2841.
  Tetrahydrofolate <=> 5,10-Methylenetetrahydrofolate. [Protein]-S8-aminomethyldihydrolipoyllysine + Tetrahydrofolate <=> Dihydrolipoylprotein + 5,10-Methylenetetrahydrofolate + Ammonia (R04125, EC 2.1.2.10). Catalysed by glycine cleavage system T protein (aminomethyltransferase): GcLGCM259_2339.
  5,10-Methylenetetrahydrofolate <=> Dihydrofolate. dUMP + 5,10-Methylenetetrahydrofolate <=> Dihydrofolate + dTMP (R02101, EC 2.1.1.45). Catalysed by thymidylate synthase: thyA (GcLGCM259_2121).
  Dihydrofolate <=> Tetrahydrofolate. Tetrahydrofolate + NAD+ <=> Dihydrofolate + NADH + H+ (R00936, EC 1.5.1.3). Catalysed by dihydrofolate reductase: folA (GcLGCM259_2122).
  Dihydrofolate <=> Tetrahydrofolate. Tetrahydrofolate + NADP+ <=> Dihydrofolate + NADPH + H+ (R00939, EC 1.5.1.3). Catalysed by dihydrofolate reductase: folA.
  5,10-Methylenetetrahydrofolate => 5-Methyltetrahydrofolate. 5-Methyltetrahydrofolate + NAD+ <=> 5,10-Methylenetetrahydrofolate + NADH + H+ (R07168, EC 1.5.1.54). Catalysed by methylenetetrahydrofolate reductase (NADH): metF (GcLGCM259_0540).
  5,10-Methenyltetrahydrofolate => Folinic acid. Folinic acid <=> 5,10-Methenyltetrahydrofolate + H2O (R02300, EC 2.1.2.10). Catalysed by glycine cleavage system T protein (aminomethyltransferase): GcLGCM259_2339.
  Folinic acid => 5,10-Methenyltetrahydrofolate. ATP + Folinic acid + H+ <=> ADP + Orthophosphate + 5,10-Methenyltetrahydrofolate (R02301, EC 6.3.3.2). Catalysed by 5-formyltetrahydrofolate cyclo-ligase: GcLGCM259_2009.
  5,10-Methenyltetrahydrofolate => Tetrahydrofolate. 5'-Phosphoribosylglycinamide + 5,10-Methenyltetrahydrofolate + H2O <=> 5'-Phosphoribosyl-N-formylglycinamide + Tetrahydrofolate (R04326, EC 2.1.2.2). Catalysed by phosphoribosylglycinamide formyltransferase 1: purN (GcLGCM259_0525).
  10-Formyltetrahydrofolate => Tetrahydrofolate. 10-Formyltetrahydrofolate + H2O <=> Formate + Tetrahydrofolate (R00944, EC 3.5.1.10). Catalysed by formyltetrahydrofolate deformylase: purU (GcLGCM259_0546), GcLGCM259_2764, GcLGCM259_2840.
  10-Formyltetrahydrofolate <=> Tetrahydrofolate. 10-Formyltetrahydrofolate + 5'-Phosphoribosylglycinamide <=> Tetrahydrofolate + 5'-Phosphoribosyl-N-formylglycinamide (R04325, EC 2.1.2.2). Catalysed by phosphoribosylglycinamide formyltransferase 1: purN.
  10-Formyltetrahydrofolate <=> Tetrahydrofolate. 10-Formyltetrahydrofolate + 1-(5'-Phosphoribosyl)-5-amino-4-imidazolecarboxamide <=> Tetrahydrofolate + 1-(5'-Phosphoribosyl)-5-formamido-4-imidazolecarboxamide (R04560, EC 2.1.2.3). Catalysed by phosphoribosylaminoimidazolecarboxamide formyltransferase / IMP cyclohydrolase: purH (GcLGCM259_0529).
  Folate => Tetrahydrofolate. Tetrahydrofolate + 2 NAD+ <=> Folate + 2 NADH + 2 H+ (R00937, EC 1.5.1.3). Catalysed by dihydrofolate reductase: folA.
  Folate => Tetrahydrofolate. Tetrahydrofolate + 2 NADP+ <=> Folate + 2 NADPH + 2 H+ (R00940, EC 1.5.1.3). Catalysed by dihydrofolate reductase: folA.
  Folate <=> Dihydrofolate. Dihydrofolate + NAD+ <=> Folate + NADH + H+ (R02235, EC 1.5.1.3). Catalysed by dihydrofolate reductase: folA.
  Folate <=> Dihydrofolate. Dihydrofolate + NADP+ <=> Folate + NADPH + H+ (R02236, EC 1.5.1.3). Catalysed by dihydrofolate reductase: folA.

Other genes on the map
  GcLGCM259_2340: CPBP family intramembrane metalloprotease [K00281; EC 1.4.4.2]
  lpdA (GcLGCM259_1815): Dihydrolipoyl dehydrogenase [K00382; EC 1.8.1.4]
  GcLGCM259_2338: NADH:flavin oxidoreductase/NADH oxidase [K02437]

Modules complete in this genome
  C1-unit interconversion, prokaryotes (M00140)
  Betaine biosynthesis, choline => betaine (M00555)
  Glycine cleavage system (M00621)
